# Protein modification > glycosylation > N-linked glycosylation > DPMS dolichol-phosphate-mannose synthase complex > membrane-anchor component DPMS2

Organism: Durio zibethinus
Source: MapMan bin assignment (PLAZA 5.0)

Genes assigned to this bin (2):
- Duzib068G0043
- Duzib205G0142

Identifier: 18.1.1.2.2
Parent bin: Protein modification > glycosylation > N-linked glycosylation > DPMS dolichol-phosphate-mannose synthase complex
